Organism: Fasciola gigantica. Proteins placed by automatic annotation (unreviewed entries).

Sub-pathway: pyridoxal 5'-phosphate from pyridoxal
Step 1 of 1: pyridoxal kinase (EC 2.7.1.35). Genes: FGIG_10761 (A0A504YJM9)
  pyridoxal + ATP = pyridoxal 5'-phosphate + ADP + H(+) [RHEA:10224]
  pyridoxine + ATP = pyridoxine 5'-phosphate + ADP + H(+) [RHEA:25108]
  pyridoxamine + ATP = pyridoxamine 5'-phosphate + ADP + H(+) [RHEA:25104]

Not placed at a step:
Other members. Genes: FGIG_07186 (A0A504Z901)

Pathway: pyridoxal 5'-phosphate salvage (cofactor metabolism) in Fasciola gigantica.
